A KEGG organism pathway
Organism: Salmonella enterica subsp. enterica serovar Enteritidis EC20090193 (Prokaryotes > Bacteria > Enterobacteria > Salmonella)
Genes are placed on KEGG's reference pathway by orthology. The organism may not use every step.

Reaction sequence 1:
Step 1: D-Fructose 6-phosphate <=> D-Mannose 6-phosphate. D-Mannose 6-phosphate <=> D-Fructose 6-phosphate (R00772, EC 5.3.1.8). Catalysed by mannose-6-phosphate isomerase: AU37_08185.
Step 2: D-Mannose 6-phosphate <=> D-Mannose 1-phosphate (R01818, EC 5.4.2.8). Catalysed by phosphomannomutase: AU37_10515, AU37_10625.
Step 3: D-Mannose 1-phosphate => GDP-mannose. GTP + D-Mannose 1-phosphate <=> Diphosphate + GDP-mannose (R00885, EC 2.7.7.13). Catalysed by mannose-1-phosphate guanylyltransferase: AU37_10520, cpsB (AU37_10630).

Reaction sequence 2:
Step 1: GDP-mannose => GDP-4-dehydro-6-deoxy-D-mannose. GDP-mannose <=> GDP-4-dehydro-6-deoxy-D-mannose + H2O (R00888, EC 4.2.1.47). Catalysed by GDPmannose 4,6-dehydratase: AU37_10650.
Step 2: GDP-4-dehydro-6-deoxy-D-mannose => GDP-L-fucose. GDP-L-fucose + NADP+ <=> GDP-4-dehydro-6-deoxy-D-mannose + NADPH + H+ (R05692, EC 1.1.1.271). Catalysed by GDP-L-fucose synthase: AU37_10645.

Further reactions:
- D-Fructose => D-Fructose 6-phosphate. ATP + D-Fructose <=> ADP + D-Fructose 6-phosphate (R00760, EC 2.7.1.4). Catalysed by fructokinase: AU37_01905.
- D-Fructose 6-phosphate => D-Fructose 1,6-bisphosphate. ATP + D-Fructose 6-phosphate <=> ADP + D-Fructose 1,6-bisphosphate (R00756, EC 2.7.1.11). Catalysed by 6-phosphofructokinase 1: AU37_19930; 6-phosphofructokinase 2: AU37_08895.
- D-Fructose 1,6-bisphosphate => D-Fructose 6-phosphate. D-Fructose 1,6-bisphosphate + H2O <=> D-Fructose 6-phosphate + Orthophosphate (R00762, EC 3.1.3.11). Catalysed by fructose-1,6-bisphosphatase II: AU37_20045; fructose-1,6-bisphosphatase I: AU37_21620.
- D-Fructose 1,6-bisphosphate <=> D-Glyceraldehyde 3-phosphate. D-Fructose 1,6-bisphosphate <=> Glycerone phosphate + D-Glyceraldehyde 3-phosphate (R01068, EC 4.1.2.13). Catalysed by fructose-bisphosphate aldolase, class II: AU37_14805; fructose-bisphosphate aldolase, class I: AU37_10795.
- D-Glyceraldehyde 3-phosphate <=> Glycerone phosphate (R01015, EC 5.3.1.1). Catalysed by triosephosphate isomerase (TIM): AU37_20025.
- D-Fructose 1-phosphate <=> Glycerone phosphate + D-Glyceraldehyde (R02568, EC 4.1.2.13). Catalysed by fructose-bisphosphate aldolase, class II: AU37_14805; fructose-bisphosphate aldolase, class I: AU37_10795.
- D-Fructose 1-phosphate => D-Fructose 1,6-bisphosphate. ATP + D-Fructose 1-phosphate <=> ADP + D-Fructose 1,6-bisphosphate (R13203, EC 2.7.1.56). Catalysed by 1-phosphofructokinase: fruK (AU37_11120).
- D-Fructose => D-Fructose 1-phosphate. Protein N(pi)-phospho-L-histidine + D-Fructose <=> Protein histidine + D-Fructose 1-phosphate (R03232, EC 2.7.1.202). Catalysed by fructose PTS system EIIBC or EIIC component: AU37_11115.
- D-Mannose => D-Mannose 6-phosphate. Protein N(pi)-phospho-L-histidine + D-Mannose <=> Protein histidine + D-Mannose 6-phosphate (R02630, EC 2.7.1.191). Catalysed by mannose PTS system EIIAB component: AU37_06205; mannose PTS system EIIC component: AU37_06200; mannose PTS system EIID component: AU37_06195.
- 2-(alpha-D-Mannosyl)-3-phosphoglycerate => 2-O-(alpha-D-Mannosyl)-D-glycerate. 2-(alpha-D-Mannosyl)-3-phosphoglycerate + H2O <=> 2-O-(alpha-D-Mannosyl)-D-glycerate + Orthophosphate (R05790, EC 3.1.3.70). Catalysed by mannosyl-3-phosphoglycerate phosphatase: AU37_05285.
- L-Rhamnose <=> L-Rhamnulose (R02437, EC 5.3.1.14). Catalysed by L-rhamnose isomerase: AU37_19845.
- L-Rhamnulose => L-Rhamnulose 1-phosphate. ATP + L-Rhamnulose <=> ADP + L-Rhamnulose 1-phosphate (R03014, EC 2.7.1.5). Catalysed by rhamnulokinase: AU37_19850.
- L-Rhamnulose 1-phosphate => (S)-Lactaldehyde + Glycerone phosphate. L-Rhamnulose 1-phosphate <=> Glycerone phosphate + (S)-Lactaldehyde (R02263, EC 4.1.2.19). Catalysed by rhamnulose-1-phosphate aldolase: AU37_19840.
- L-Rhamnonate => 2-Dehydro-3-deoxy-L-rhamnonate. L-Rhamnonate <=> 2-Dehydro-3-deoxy-L-rhamnonate + H2O (R03774, EC 4.2.1.90). Catalysed by L-rhamnonate dehydratase: AU37_11500.
- 2-Dehydro-3-deoxy-L-rhamnonate => (S)-Lactaldehyde. 2-Dehydro-3-deoxy-L-rhamnonate <=> (S)-Lactaldehyde + Pyruvate (R02261, EC 4.1.2.53). Catalysed by 2-dehydro-3-deoxy-L-rhamnonate aldolase: AU37_11490.
- D-Sorbitol <=> D-Fructose. D-Sorbitol + NAD+ <=> D-Fructose + NADH + H+ (R00875, EC 1.1.1.14). Catalysed by L-iditol 2-dehydrogenase: AU37_09090.
- alpha-D-Glucose <=> D-Fructose (R00878, EC 5.3.1.5). Catalysed by xylose isomerase: AU37_17980.
- D-Sorbitol => Sorbitol 6-phosphate. Protein N(pi)-phospho-L-histidine + D-Sorbitol <=> Protein histidine + Sorbitol 6-phosphate (R05820, EC 2.7.1.198). Catalysed by glucitol/sorbitol PTS system EIIA component: AU37_13600; glucitol/sorbitol PTS system EIIB component: srlE (AU37_13595); glucitol/sorbitol PTS system EIIC component: srlA (AU37_13590).
- Sorbitol 6-phosphate <=> D-Fructose 6-phosphate. Sorbitol 6-phosphate + NAD+ <=> D-Fructose 6-phosphate + NADH + H+ (R07133, EC 1.1.1.140). Catalysed by sorbitol-6-phosphate 2-dehydrogenase: AU37_13605.
- L-Fucose <=> L-Fuculose (R03163, EC 5.3.1.25, 5.3.1.3). Catalysed by L-fucose/D-arabinose isomerase: fucI (AU37_14330).
- L-Fuculose => L-Fuculose 1-phosphate. ATP + L-Fuculose <=> ADP + L-Fuculose 1-phosphate (R03241, EC 2.7.1.51). Catalysed by L-fuculokinase: AU37_14335.
- L-Fuculose 1-phosphate => (S)-Lactaldehyde + Glycerone phosphate. L-Fuculose 1-phosphate <=> Glycerone phosphate + (S)-Lactaldehyde (R02262, EC 4.1.2.17). Catalysed by L-fuculose-phosphate aldolase: AU37_14320.
- alpha-L-Fucopyranose <=> beta-L-Fucopyranose (R10764, EC 5.1.3.29). Catalysed by L-fucose mutarotase: AU37_14340.
- D-Mannitol 1-phosphate <=> D-Fructose 6-phosphate. D-Mannitol 1-phosphate + NAD+ <=> D-Fructose 6-phosphate + NADH + H+ (R00758, EC 1.1.1.17). Catalysed by mannitol-1-phosphate 5-dehydrogenase: AU37_18110.
- D-Mannitol 1-phosphate <=> Mannitol. D-Mannitol 1-phosphate + H2O <=> Mannitol + Orthophosphate (R02167, EC 3.1.3.22). Catalysed by mannitol-1-/sugar-/sorbitol-6-phosphatase: AU37_11720; mannitol-1-/sugar-/sorbitol-6-/2-deoxyglucose-6-phosphatase: AU37_08915.
- Mannitol => D-Mannitol 1-phosphate. Protein N(pi)-phospho-L-histidine + Mannitol <=> Protein histidine + D-Mannitol 1-phosphate (R02704, EC 2.7.1.197). Catalysed by mannitol PTS system EIICBA or EIICB component: AU37_18105.

Compounds on the reference map, across all species:
D-Fructose 6-phosphate; D-Fructose; GDP-mannose; Glycerone phosphate; D-Glyceraldehyde 3-phosphate; D-Mannose; (S)-Lactate; L-Sorbose; alpha-D-Glucose; D-Mannose 6-phosphate; GDP-L-fucose; D-Fructose 1,6-bisphosphate; Mannitol; (S)-Lactaldehyde; Mannan; L-Rhamnose; D-Glyceraldehyde; D-Mannose 1-phosphate; D-Mannitol 1-phosphate; beta-D-Fructose 2,6-bisphosphate; D-Sorbitol; L-Rhamnulose; GDP-D-mannuronate; L-Fucose; D-Fructose 1-phosphate; Sorbitol 6-phosphate; L-Fuculose 1-phosphate; L-Rhamnulose 1-phosphate; GDP-4-dehydro-6-deoxy-D-mannose; Fructan; D-Allose; L-Fuconate; L-Fuculose; (Alginate)n; L-Rhamnonate; L-Rhamnofuranose; 1,4-beta-D-Mannan; Sorbose 1-phosphate; D-Allose 6-phosphate; GDP-6-deoxy-D-talose; L-Fucose 1-phosphate; L-Rhamnono-1,4-lactone; GDP-6-deoxy-D-mannose; beta-D-Fructose 2-phosphate; 2-Dehydro-3-deoxy-L-fuconate; 2-Dehydro-3-deoxy-L-rhamnonate; (beta-D-Mannuronate)n; Oligouronide with 4-deoxy-alpha-L-erythro-hex-4-enopyranuronosyl group; ADP-mannose; 2-(alpha-D-Mannosyl)-3-phosphoglycerate; 2-O-(alpha-D-Mannosyl)-D-glycerate; L-Fucono-1,5-lactone; D-Allulose 6-phosphate; 2,4-Diketo-3-deoxy-L-fuconate; beta-L-Fucopyranose

Name of this pathway: Fructose and mannose metabolism - Salmonella enterica subsp. enterica serovar Enteritidis EC20090193
KEGG pathway seno00051
Class: Metabolism > Carbohydrate metabolism

Modules complete in this genome:
- GDP-L-Fuc biosynthesis, GDP-Man => GDP-L-Fuc (M01016)
- GDP-Man biosynthesis, Fru-6P => GDP-Man (M01000)

Related pathways:
- Glycolysis / Gluconeogenesis; Galactose metabolism; Ascorbate and aldarate metabolism; Amino sugar and nucleotide sugar metabolism; Pyruvate metabolism
